S-adenosylmethioninamine biosynthesis in Christensenella hongkongensis

Class: Amine and polyamine biosynthesis. Proteins placed by automatic annotation (unreviewed entries).

Sub-pathway: S-adenosylmethioninamine from S-adenosyl-L-methionine
Step 1 of 1: adenosylmethionine decarboxylase (EC 4.1.1.50). Genes: speD (CHK_3164, A0A0M2NF52)
  S-adenosyl-L-methionine + H(+) = S-adenosyl 3-(methylsulfanyl)propylamine + CO2 [RHEA:15981]
